# Cell cycle > mitosis and meiosis > meiotic recombination > meiotic crossover > class II interference-insensitive crossover pathway > MUS81-independent pathway > FANCD2 meiotic crossover formation factor

Organism: Arabidopsis thaliana
Source: MapMan bin assignment (Mercator4 X4, Ensembl Plants 39)

Genes assigned to this bin (1):
- AT4G14970 (fanconi anemia group D2 protein)

Identifier: 13.3.6.5.2.2.2
Parent bin: Cell cycle > mitosis and meiosis > meiotic recombination > meiotic crossover > class II interference-insensitive crossover pathway > MUS81-independent pathway
